XMP biosynthesis via de novo pathway in Acinetobacter courvalinii

Class: Purine metabolism. Proteins placed by automatic annotation (unreviewed entries).

Sub-pathway: XMP from IMP
Step 1 of 1: IMP dehydrogenase (EC 1.1.1.205). Genes: guaB (F888_00654, N9RMY2)
  IMP + NAD(+) + H2O = XMP + NADH + H(+) [RHEA:11708]
